# Biosynthesis of vancomycin group antibiotics - Pseudonocardia sp. EC080619-01
KEGG pathway pecq01055
Organism: Pseudonocardia sp. EC080619-01 (Prokaryotes > Bacteria > Actinomycetota > Pseudonocardia)
The steps and any description are KEGG's general ones. This genome's genes are matched to them by orthology.
Class: Metabolism > Metabolism of terpenoids and polyketides

Reactions:
  dTDP-glucose => dTDP-4-oxo-6-deoxy-D-glucose. dTDP-glucose <=> dTDP-4-oxo-6-deoxy-D-glucose + H2O (R06513, EC 4.2.1.46). Catalysed by dTDP-glucose 4,6-dehydratase: AD017_19705, AD017_19850, AD017_31295.
  dTDP-4-oxo-6-deoxy-D-glucose => dTDP-3,4-dioxo-2,6-dideoxy-D-glucose. dTDP-4-oxo-6-deoxy-D-glucose <=> dTDP-3,4-dioxo-2,6-dideoxy-D-glucose + H2O (R05518, EC 4.2.1.159). Catalysed by dTDP-4-dehydro-6-deoxy-alpha-D-glucopyranose 2,3-dehydratase: AD017_31290.
  dTDP-3,4-dioxo-2,6-dideoxy-D-glucose => dTDP-3-amino-2,3,6-trideoxy-4-keto-D-glucose. dTDP-3,4-dioxo-2,6-dideoxy-D-glucose + L-Glutamate <=> dTDP-3-amino-2,3,6-trideoxy-4-keto-D-glucose + 2-Oxoglutarate (R06631, EC 2.6.1.-). Catalysed by dTDP-3-amino-2,3,6-trideoxy-4-keto-D-glucose/dTDP-3-amino-3,4,6-trideoxy-alpha-D-glucose/dTDP-2,6-dideoxy-D-kanosamine transaminase: AD017_31210.
  dTDP-3-amino-2,3,6-trideoxy-C-methyl-D-erythro-hexopyranos-4-ulose <=> dTDP-L-4-oxovancosamine (R06628, EC 5.1.3.-). Catalysed by 5-epimerase: AD017_31205.
